# TGF-beta signaling pathway - Trachymyrmex cornetzi
KEGG pathway tcz04350
Organism: Trachymyrmex cornetzi (Eukaryotes > Animals > Insects > Hymenoptera)
Projected from a reference pathway through KEGG orthologs, so not all of it need apply to this organism.
Only part of this genome's gene assignments is listed here.
Class: Environmental Information Processing > Signal transduction

[Interactions and regulation (reference wiring, genes placed by orthology)]
  108760038 [BMP4] activates tkv.
  tkv activates Mad by phosphorylation.
  tkv binds wit and fra.
  Actbeta activates tkv.
  108762313 [NBL1] inhibits gbb/108760038 [BMP4].
  gbb/108760038 [BMP4] activates wit.
  sog inhibits gbb/108760038 [BMP4].
  Mad activates Med.
  108770705 [BAMBI] inhibits tkv.
  The complex of Med + Mad induces expression of emc.
  rl inhibits Mad and Smox.
  Smox activates Med.
  MAN1 inhibits Mad and Smox.
  108770705 [BAMBI] inhibits babo.
  babo activates Smox by phosphorylation.
  108760151 [SMAD6] inhibits Smox and Mad.
  108760151 [SMAD6] binds Smurf.
  Smurf inhibits babo.
  The complex of Med + Smox activates the complex of Dp + 108764892 [E2F4_5] + 108760351 [RBL1].
  The complex of SkpA + Cul1 + Roc1a inhibits Smox.
  108769958 [SKI] binds the complex of 108769416 [NCOR1] + Sin3A.
  The complex of 108769958 [SKI] + 108769416 [NCOR1] + Sin3A inhibits Med.
  Actbeta activates put.
  Rho1 activates ROCK2.
  mts/Pp2A-29B activates 108764088 [RPS6KB] by dephosphorylation.

[Genes]
  SkpA (108762938): S-phase kinase-associated protein 1 [K03094]
  Cul1 (108768025): cullin 1 [K03347]
  Pp2A-29B (108758660): serine/threonine-protein phosphatase 2A regulatory subunit A [K03456]
  Roc1a (108762018): E3 ubiquitin-protein ligase RBX1 [K03868; EC 2.3.2.32]
  rl (108766126): mitogen-activated protein kinase 1/3 [K04371; EC 2.7.11.24]
  mts (108767166): serine/threonine-protein phosphatase 2A catalytic subunit [K04382; EC 3.1.3.16]
  108770101: E1A/CREB-binding protein [K04498; EC 2.3.1.48]
  Med (108763148): mothers against decapentaplegic homolog 4 [K04501]
  Rho1 (108758056): Ras homolog gene family, member A [K04513]
  ROCK2 (108764385): Rho-associated protein kinase 1 [K04514; EC 2.7.11.39]
  108769416: nuclear receptor co-repressor 1 [K04650]
  sog (108763419): chordin [K04657]
  108760038: bone morphogenetic protein 4 [K04662]
  wit (108770257): bone morphogenetic protein receptor type-2 [K04671; EC 2.7.11.30]
  babo (108768356): TGF-beta receptor type-1 [K04674; EC 2.7.11.30]
  Mad (108757607): mothers against decapentaplegic homolog 1 [K04676]
  108760151: mothers against decapentaplegic homolog 6 [K04677]
  Smurf (108770553): E3 ubiquitin ligase SMURF1/2 [K04678; EC 2.3.2.26]
  108760351: retinoblastoma-like protein 1 [K04681]
  108764892: transcription factor E2F4/5 [K04682]
  Dp (108770709): transcription factor Dp-1 [K04683]
  108764088: ribosomal protein S6 kinase beta-1 [K04688; EC 2.7.11.1]
  fra (108768053): neogenin [K06766]
  108758559: fibrillin 1 [K06825]
  108770705: BMP and activin membrane-bound inhibitor [K10162]
  Sin3A (108767063): paired amphipathic helix protein Sin3a [K11644]
  tkv (108765946): bone morphogenetic protein receptor type-1B [K13578; EC 2.7.11.30]
  put (108763867): activin receptor type-2B [K13596; EC 2.7.11.30]
  gbb (108768574): bone morphogenetic protein 7 [K16621]
  emc (108766377): DNA-binding protein inhibitor ID, other [K17696]
  MAN1 (108763203): inner nuclear membrane protein Man1 [K19410]
  108762313: neuroblastoma suppressor of tumorigenicity 1 [K19558]
  Actbeta (108765868): inhibin beta B chain [K22687]
  Smox (108763349): mothers against decapentaplegic homolog 3 [K23605]
  108769958: Ski oncogene [K26503]
